Pathway: Toluene degradation - Shewanella seohaensis
KEGG pathway sseh00623
Organism: Shewanella seohaensis (Prokaryotes > Bacteria > other Gammaproteobacteria > Shewanella)
Derived from the reference map by orthology, which does not show that the pathway is active here.
Class: Metabolism > Xenobiotics biodegradation and metabolism

[Reactions]
- 3-Chloro-2-methyldienelactone => 3-Chloro-2-methylmaleylacetate. 3-Chloro-2-methyldienelactone + H2O <=> 3-Chloro-2-methylmaleylacetate (R09220, EC 3.1.1.45). Catalysed by carboxymethylenebutenolidase: N7V09_06630.
- 2-Chloro-5-methyl-cis-dienelactone => 2-Chloro-5-methylmaleylacetate. 2-Chloro-5-methyl-cis-dienelactone + H2O <=> 2-Chloro-5-methylmaleylacetate (R09222, EC 3.1.1.45). Catalysed by carboxymethylenebutenolidase: N7V09_06630.
